# Propanoate metabolism - Pectobacterium brasiliense
KEGG pathway pbra00640
Organism: Pectobacterium brasiliense (Prokaryotes > Bacteria > Enterobacteria > Pectobacterium)
Derived from the reference map by orthology, which does not show that the pathway is active here.
Class: Metabolism > Carbohydrate metabolism

Reactions:
- Propanoyl-CoA <=> Propenoyl-CoA. Propanoyl-CoA + Oxygen <=> Propenoyl-CoA + Hydrogen peroxide (R12356, EC 1.3.3.6). Catalysed by acyl-CoA oxidase: B5S52_03765.
- Propenoyl-CoA <=> 3-Hydroxypropionyl-CoA. 3-Hydroxypropionyl-CoA <=> Propenoyl-CoA + H2O (R03045, EC 4.2.1.17). Catalysed by 3-hydroxyacyl-CoA dehydrogenase / enoyl-CoA hydratase / 3-hydroxybutyryl-CoA epimerase: B5S52_07380; 3-hydroxyacyl-CoA dehydrogenase / enoyl-CoA hydratase / 3-hydroxybutyryl-CoA epimerase / enoyl-CoA isomerase: B5S52_20875.
- 3-Oxopropanoate => Acetyl-CoA. 3-Oxopropanoate + CoA + NAD+ <=> Acetyl-CoA + CO2 + NADH + H+ (R00705, EC 1.2.1.18, 1.2.1.27). Catalysed by malonate-semialdehyde dehydrogenase (acetylating) / methylmalonate-semialdehyde dehydrogenase: B5S52_14860.
- 3-Oxopropanoate => Acetyl-CoA. 3-Oxopropanoate + CoA + NADP+ <=> Acetyl-CoA + CO2 + NADPH + H+ (R00706, EC 1.2.1.18). Catalysed by malonate-semialdehyde dehydrogenase (acetylating) / methylmalonate-semialdehyde dehydrogenase: B5S52_14860.
- (Z)-But-2-ene-1,2,3-tricarboxylate <=> (2S,3R)-3-Hydroxybutane-1,2,3-tricarboxylate. (2S,3R)-3-Hydroxybutane-1,2,3-tricarboxylate <=> (Z)-But-2-ene-1,2,3-tricarboxylate + H2O (R04425, EC 4.2.1.99). Catalysed by aconitate hydratase 2 / 2-methylisocitrate dehydratase: B5S52_03725; aconitate hydratase A / 2-methylisocitrate dehydratase: B5S52_09920.
- (2S,3R)-3-Hydroxybutane-1,2,3-tricarboxylate <=> Succinate. (2S,3R)-3-Hydroxybutane-1,2,3-tricarboxylate <=> Pyruvate + Succinate (R00409, EC 4.1.3.30). Catalysed by isocitrate/methylisocitrate lyase: B5S52_02615.
- Propanoyl-CoA <=> Propionyladenylate. Propionyladenylate + CoA <=> AMP + Propanoyl-CoA (R00926, EC 6.2.1.1). Catalysed by acetyl-CoA synthetase: B5S52_18105.
- Propionyladenylate <=> Propanoate. ATP + Propanoate <=> Diphosphate + Propionyladenylate (R01354, EC 6.2.1.1). Catalysed by acetyl-CoA synthetase: B5S52_18105.
- Propanoyl phosphate <=> Propanoyl-CoA. Propanoyl-CoA + Orthophosphate <=> Propanoyl phosphate + CoA (R00921, EC 2.3.1.8). Catalysed by phosphate acetyltransferase: B5S52_07600.
- 2-Oxobutanoate <=> Propanoyl-CoA. 2-Oxobutanoate + CoA <=> Propanoyl-CoA + Formate (R06987, EC 2.3.1.54). Catalysed by formate C-acetyltransferase: B5S52_13045.
- Enzyme N6-(dihydrolipoyl)lysine => Enzyme N6-(lipoyl)lysine. Enzyme N6-(dihydrolipoyl)lysine + NAD+ <=> Enzyme N6-(lipoyl)lysine + NADH + H+ (R07618, EC 1.8.1.4). Catalysed by dihydrolipoyl dehydrogenase: B5S52_03675.
- Propanoate <=> Propanoyl phosphate. ATP + Propanoate <=> ADP + Propanoyl phosphate (R01353, EC 2.7.2.1). Catalysed by acetate kinase: B5S52_07605.
- Propenoyl-CoA => Propanoyl-CoA. Propanoyl-CoA + NADP+ <=> Propenoyl-CoA + NADPH + H+ (R00919, EC 1.3.1.-). Catalysed by acrylyl-CoA reductase (NADPH): B5S52_20510.
- beta-Alanine <=> 3-Oxopropanoate. beta-Alanine + 2-Oxoglutarate <=> 3-Oxopropanoate + L-Glutamate (R00908, EC 2.6.1.19). Catalysed by 4-aminobutyrate aminotransferase: B5S52_10505.
- Acetyl-CoA => Malonyl-CoA. ATP + Acetyl-CoA + HCO3- <=> ADP + Orthophosphate + Malonyl-CoA (R00742, EC 6.4.1.2). Catalysed by acetyl-CoA carboxylase, biotin carboxylase subunit: B5S52_20535; acetyl-CoA carboxylase carboxyl transferase subunit alpha: B5S52_16735; acetyl-CoA carboxylase carboxyl transferase subunit beta: B5S52_07515; acetyl-CoA carboxylase biotin carboxyl carrier protein: B5S52_20530.
- (S)-Methylmalonate semialdehyde => Propanoyl-CoA. (S)-Methylmalonate semialdehyde + CoA + NAD+ <=> Propanoyl-CoA + CO2 + NADH + H+ (R00935, EC 1.2.1.27). Catalysed by malonate-semialdehyde dehydrogenase (acetylating) / methylmalonate-semialdehyde dehydrogenase: B5S52_14860.
- Succinate <=> Succinyl-CoA. ATP + Succinate + CoA <=> ADP + Orthophosphate + Succinyl-CoA (R00405, EC 6.2.1.5). Catalysed by succinyl-CoA synthetase alpha subunit: B5S52_15330; succinyl-CoA synthetase beta subunit: B5S52_15335.
- Glycerone phosphate => Methylglyoxal. Glycerone phosphate <=> Methylglyoxal + Orthophosphate (R01016, EC 4.2.3.3). Catalysed by methylglyoxal synthase: B5S52_08645.
- Methylglyoxal => Hydroxyacetone. Methylglyoxal + NADPH + H+ <=> Hydroxyacetone + NADP+ (R02528, EC 1.1.1.-). Catalysed by NADP-dependent alcohol dehydrogenase: B5S52_20080.
- Hydroxyacetone => Propane-1,2-diol. Propane-1,2-diol + NAD+ <=> Hydroxyacetone + NADH + H+ (R10717, EC 1.1.1.6). Catalysed by glycerol dehydrogenase: B5S52_17895.
- Propane-1,2-diol <=> (S)-Lactaldehyde. Propane-1,2-diol + NAD+ <=> (S)-Lactaldehyde + NADH + H+ (R02257, EC 1.1.1.77). Catalysed by lactaldehyde reductase: B5S52_18455.
- (S)-Lactaldehyde <=> Methylglyoxal. (S)-Lactaldehyde + NAD+ <=> Methylglyoxal + NADH + H+ (R10715, EC 1.1.1.6). Catalysed by glycerol dehydrogenase: B5S52_17895.
